A KEGG organism pathway
Organism: Symbiobacterium thermophilum (Prokaryotes > Bacteria > Clostridia > Symbiobacterium)
The steps and any description are KEGG's general ones. This genome's genes are matched to them by orthology.

## Reaction sequence 1 (genes listed for only part of it)
1) Palmitoyl-CoA => trans-Hexadec-2-enoyl-CoA. Reaction R01279. No gene is listed for this step.
2) trans-Hexadec-2-enoyl-CoA <=> (S)-3-Hydroxyhexadecanoyl-CoA. (S)-3-Hydroxyhexadecanoyl-CoA <=> trans-Hexadec-2-enoyl-CoA + H2O (R04738, EC 4.2.1.17). Catalysed by enoyl-CoA hydratase: STH212.
3) (S)-3-Hydroxyhexadecanoyl-CoA <=> 3-Oxopalmitoyl-CoA. (S)-3-Hydroxyhexadecanoyl-CoA + NAD+ <=> 3-Oxopalmitoyl-CoA + NADH + H+ (R04737, EC 1.1.1.35). Catalysed by 3-hydroxyacyl-CoA dehydrogenase: STH3012.
4) 3-Oxopalmitoyl-CoA <=> Tetradecanoyl-CoA + Acetyl-CoA. Tetradecanoyl-CoA + Acetyl-CoA <=> CoA + 3-Oxopalmitoyl-CoA (R03991, EC 2.3.1.16). Catalysed by acetyl-CoA acyltransferase: STH3011.
5) Tetradecanoyl-CoA => trans-Tetradec-2-enoyl-CoA. Reaction R03990. No gene is listed for this step.
6) trans-Tetradec-2-enoyl-CoA <=> (S)-3-Hydroxytetradecanoyl-CoA. (S)-3-Hydroxytetradecanoyl-CoA <=> trans-Tetradec-2-enoyl-CoA + H2O (R04740, EC 4.2.1.17). Catalysed by enoyl-CoA hydratase: STH212.
7) (S)-3-Hydroxytetradecanoyl-CoA <=> 3-Oxotetradecanoyl-CoA. (S)-3-Hydroxytetradecanoyl-CoA + NAD+ <=> 3-Oxotetradecanoyl-CoA + NADH (R04739, EC 1.1.1.35). Catalysed by 3-hydroxyacyl-CoA dehydrogenase: STH3012.
8) 3-Oxotetradecanoyl-CoA <=> Lauroyl-CoA + Acetyl-CoA. Lauroyl-CoA + Acetyl-CoA <=> CoA + 3-Oxotetradecanoyl-CoA (R03858, EC 2.3.1.16). Catalysed by acetyl-CoA acyltransferase: STH3011.
9) Lauroyl-CoA => 2-trans-Dodecenoyl-CoA. Reaction R03857. No gene is listed for this step.
10) 2-trans-Dodecenoyl-CoA <=> (S)-3-Hydroxydodecanoyl-CoA. (S)-3-Hydroxydodecanoyl-CoA <=> 2-trans-Dodecenoyl-CoA + H2O (R04170, EC 4.2.1.17). Catalysed by enoyl-CoA hydratase: STH212.
11) (S)-3-Hydroxydodecanoyl-CoA <=> 3-Oxododecanoyl-CoA. (S)-3-Hydroxydodecanoyl-CoA + NAD+ <=> 3-Oxododecanoyl-CoA + NADH + H+ (R04741, EC 1.1.1.35). Catalysed by 3-hydroxyacyl-CoA dehydrogenase: STH3012.
12) 3-Oxododecanoyl-CoA <=> Decanoyl-CoA + Acetyl-CoA. Decanoyl-CoA + Acetyl-CoA <=> CoA + 3-Oxododecanoyl-CoA (R04742, EC 2.3.1.16). Catalysed by acetyl-CoA acyltransferase: STH3011.
13) Decanoyl-CoA => trans-Dec-2-enoyl-CoA. Reaction R04754. No gene is listed for this step.
14) trans-Dec-2-enoyl-CoA <=> (S)-Hydroxydecanoyl-CoA. (S)-Hydroxydecanoyl-CoA <=> trans-Dec-2-enoyl-CoA + H2O (R04744, EC 4.2.1.17). Catalysed by enoyl-CoA hydratase: STH212.
15) (S)-Hydroxydecanoyl-CoA <=> 3-Oxodecanoyl-CoA. (S)-Hydroxydecanoyl-CoA + NAD+ <=> 3-Oxodecanoyl-CoA + NADH + H+ (R04743, EC 1.1.1.35). Catalysed by 3-hydroxyacyl-CoA dehydrogenase: STH3012.
16) 3-Oxodecanoyl-CoA <=> Octanoyl-CoA + Acetyl-CoA. Octanoyl-CoA + Acetyl-CoA <=> CoA + 3-Oxodecanoyl-CoA (R03778, EC 2.3.1.16). Catalysed by acetyl-CoA acyltransferase: STH3011.
17) Octanoyl-CoA => trans-Oct-2-enoyl-CoA. Reaction R03777. No gene is listed for this step.
18) trans-Oct-2-enoyl-CoA <=> (S)-3-Hydroxyoctanoyl-CoA. (S)-3-Hydroxyoctanoyl-CoA <=> trans-Oct-2-enoyl-CoA + H2O (R04746, EC 4.2.1.17). Catalysed by enoyl-CoA hydratase: STH212.
19) (S)-3-Hydroxyoctanoyl-CoA <=> 3-Oxooctanoyl-CoA. (S)-3-Hydroxyoctanoyl-CoA + NAD+ <=> 3-Oxooctanoyl-CoA + NADH + H+ (R04745, EC 1.1.1.35). Catalysed by 3-hydroxyacyl-CoA dehydrogenase: STH3012.
20) 3-Oxooctanoyl-CoA <=> Hexanoyl-CoA + Acetyl-CoA. Hexanoyl-CoA + Acetyl-CoA <=> CoA + 3-Oxooctanoyl-CoA (R04747, EC 2.3.1.16). Catalysed by acetyl-CoA acyltransferase: STH3011.
21) Hexanoyl-CoA => trans-Hex-2-enoyl-CoA. Reaction R04751. No gene is listed for this step.
22) trans-Hex-2-enoyl-CoA <=> (S)-Hydroxyhexanoyl-CoA. (S)-Hydroxyhexanoyl-CoA <=> trans-Hex-2-enoyl-CoA + H2O (R04749, EC 4.2.1.17). Catalysed by enoyl-CoA hydratase: STH212.
23) (S)-Hydroxyhexanoyl-CoA <=> 3-Oxohexanoyl-CoA. (S)-Hydroxyhexanoyl-CoA + NAD+ <=> 3-Oxohexanoyl-CoA + NADH + H+ (R04748, EC 1.1.1.35). Catalysed by 3-hydroxyacyl-CoA dehydrogenase: STH3012.
24) 3-Oxohexanoyl-CoA <=> Butanoyl-CoA + Acetyl-CoA. Acetyl-CoA + Butanoyl-CoA <=> CoA + 3-Oxohexanoyl-CoA (R01177, EC 2.3.1.16, 2.3.1.9). Catalysed by acetyl-CoA C-acetyltransferase: STH2913, STH804; acetyl-CoA acyltransferase: STH3011.
25) Butanoyl-CoA => Crotonoyl-CoA. Reaction R01175. No gene is listed for this step.
26) Crotonoyl-CoA <=> (S)-3-Hydroxybutanoyl-CoA. (S)-3-Hydroxybutanoyl-CoA <=> Crotonoyl-CoA + H2O (R03026, EC 4.2.1.17). Catalysed by enoyl-CoA hydratase: STH212.
27) (S)-3-Hydroxybutanoyl-CoA <=> Acetoacetyl-CoA. (S)-3-Hydroxybutanoyl-CoA + NAD+ <=> Acetoacetyl-CoA + NADH + H+ (R01975, EC 1.1.1.35). Catalysed by 3-hydroxyacyl-CoA dehydrogenase: STH3012.
28) Acetoacetyl-CoA <=> Acetyl-CoA. 2 Acetyl-CoA <=> CoA + Acetoacetyl-CoA (R00238, EC 2.3.1.16, 2.3.1.9). Catalysed by acetyl-CoA C-acetyltransferase: STH2913, STH804; acetyl-CoA acyltransferase: STH3011.

## Further reactions
- Hexadecanoic acid <=> Palmitoyl-CoA. ATP + Hexadecanoic acid + CoA <=> AMP + Palmitoyl-CoA + Diphosphate (R01280, EC 6.2.1.3). Catalysed by long-chain-fatty-acid---CoA ligase: STH3016, STH619, STH704.
- Primary alcohol <=> Aldehyde. Primary alcohol + NAD+ <=> Aldehyde + NADH + H+ (R00623, EC 1.1.1.1). Catalysed by alcohol dehydrogenase: STH2049.

This pathway is Fatty acid degradation - Symbiobacterium thermophilum.
KEGG pathway sth00071
Class: Metabolism > Lipid metabolism

## Modules complete in this genome
- beta-Oxidation, acyl-CoA synthesis (M00086)
